A KEGG organism pathway
Organism: Caproicibacterium amylolyticum (Prokaryotes > Bacteria > Clostridia > Caproicibacterium)
Projected from a reference pathway through KEGG orthologs, so not all of it need apply to this organism.

## Reactions
- Nitrogen => Ammonia. 16 ATP + Nitrogen + 8 Reduced ferredoxin + 8 H+ + 16 H2O <=> 16 Orthophosphate + 16 ADP + 8 Oxidized ferredoxin + 2 Ammonia + Hydrogen (R05185, EC 1.18.6.1). Catalysed by nitrogenase molybdenum-iron protein alpha chain: H6X83_09880; nitrogenase iron protein NifH: nifH (H6X83_09895); nitrogenase molybdenum-iron protein beta chain: H6X83_09875.
- Ammonia => L-Glutamine. ATP + L-Glutamate + Ammonia <=> ADP + Orthophosphate + L-Glutamine (R00253, EC 6.3.1.2). Catalysed by glutamine synthetase: H6X83_09370, H6X83_09400, H6X83_02670.
- L-Glutamate <=> Ammonia. L-Glutamate + NADP+ + H2O <=> 2-Oxoglutarate + Ammonia + NADPH + H+ (R00248, EC 1.4.1.13, 1.4.1.4). Catalysed by glutamate dehydrogenase (NADP+): gdhA (H6X83_08825); glutamate synthase (NADPH) small chain: gltA (H6X83_06525).
- L-Glutamine => L-Glutamate. 2 L-Glutamate + NADP+ <=> L-Glutamine + 2-Oxoglutarate + NADPH + H+ (R00114, EC 1.4.1.13). Catalysed by glutamate synthase (NADPH) small chain: gltA.
- Hydroxylamine => Ammonia. Ammonia + NAD+ + H2O <=> Hydroxylamine + NADH + H+ (R00143, EC 1.7.99.1). Catalysed by hydroxylamine reductase: hcp (H6X83_12940), hcp (H6X83_04655).

The pathway described above: Nitrogen metabolism - Caproicibacterium amylolyticum
KEGG pathway caml00910
Class: Metabolism > Energy metabolism

The biological process of the nitrogen cycle is a complex interplay among different microorganisms catalyzing different reactions, where nitrogen is found in various oxidation states ranging from +5 in nitrate to -3 in ammonia. The core nitrogen cycle involves four reduction pathways and two oxidation pathways. Nitrogen fixation is the process of reducing atmospheric molecular nitrogen to ammonia, a biologically useful reduced form incorporated into amino acids and other vital compounds. The ability of fixing atmospheric nitrogen by the nitrogenase enzyme complex is present in restricted prokaryotes (diazotrophs). The other reduction pathways are assimilatory nitrate reduction and dissimilatory nitrate reduction both for conversion to ammonia, and denitrification. Denitrification is a respiration in which nitrate or nitrite is reduced as a terminal electron acceptor under low oxygen or anoxic conditions, producing gaseous nitrogen compounds (N2, NO and N2O) to the atmosphere. The two oxidation pathways are nitrification and anaerobic ammonium oxidation (anammox). Nitrification is the oxidation of ammonia (NH3) with oxygen into nitrite followed by the oxidation of nitrite into nitrate. The first step is performed by ammonia-oxidizing microorganisms (e.g., Nitrosomonas and Nitrosococcus) and the second step by nitrite-oxidizing microorganisms (e.g., Nitrobacter). Anammox is a biochemical process of oxidizing ammonium (NH4+) into dinitrogen gas (N2) using nitrite as an electron acceptor. It occurs in the anammoxosome, a membrane bound compartment inside the cytoplasm, of anammox bacteria (e.g., Planctomycetes).

## Modules complete in this genome
- Nitrogen fixation, nitrogen => ammonia (M00175)
